Organism: Asparagus officinalis
Source: MapMan bin assignment (PLAZA 5.0)

D-galactokinase (3):
evm.TU.AsparagusV1_08.3257.V1.1 evm.TU.AsparagusV1_06.1509.V1.1 evm.TU.AsparagusV1_07.2561.V1.1

MapMan bin: Carbohydrate metabolism > galactose metabolism
Identifier: 3.7
Parent bin: Carbohydrate metabolism
Child terms with annotated genes: Carbohydrate metabolism > galactose metabolism > D-galactokinase (3)
